Translation factors in Pelodictyon luteolum DSM 273

Genome GCF_000012485.1 (Chlorobiota); 11 of 21 orthologous groups present.

- TufA, Translation elongation factor EF-Tu, a GTPase (COG0050): PLUT_RS00940 (WP_011356944.1, 393 aa)
- Pth, Peptidyl-tRNA hydrolase (COG0193; EC 3.1.1.29): PLUT_RS06270 (WP_011357937.1, 190 aa)
  an N-acyl-L-alpha-aminoacyl-tRNA + H2O = an N-acyl-L-amino acid + a tRNA + H(+)
- PrfA, Protein chain release factor RF1 (COG0216): PLUT_RS00370 (WP_011356841.1, 358 aa)
- Efp, Translation elongation factor P (EF-P)/translation initiation factor 5A (eIF-5A) (COG0231): PLUT_RS10110 (WP_041463936.1, 188 aa)
- Tsf, Translation elongation factor EF-Ts (COG0264): PLUT_RS02100 (WP_011357167.1, 288 aa)
- InfC, Translation initiation factor IF-3 (COG0290): PLUT_RS00660 (WP_011356888.1, 206 aa)
- InfA, Translation initiation factor IF-1 (COG0361): PLUT_RS01065 (WP_006366573.1, 72 aa)
- FusA, Translation elongation factor EF-G, a GTPase (COG0480): PLUT_RS00935 (WP_011356943.1, 704 aa), PLUT_RS10205 (WP_011358685.1, 690 aa)
- InfB, Translation initiation factor IF-2, a GTPase (COG0532): PLUT_RS09190 (WP_011358505.1, 915 aa)
- PrfB, Protein chain release factor PrfB (COG1186): PLUT_RS01285 (WP_011357009.1, 134 aa), PLUT_RS10500 (WP_203415237.1, 364 aa)
- PrfC, Peptide chain release factor RF-3 (COG4108): PLUT_RS06640 (WP_011358013.1, 529 aa)
Not found in this genome: SUI1 (COG0023), SUI2 (COG1093), GCD2 (COG1184), eRF1 (COG1503), GCD7 (COG1601), TIF6 (COG1976), EFB1 (COG2092), SelB (COG3276), TEF1 (COG5256), GCD11 (COG5257)
